# C5-Branched dibasic acid metabolism - Pseudomonas synxantha LBUM223
KEGG pathway pfb00660
Organism: Pseudomonas synxantha LBUM223 (Prokaryotes > Bacteria > other Gammaproteobacteria > Pseudomonas)
Projected from a reference pathway through KEGG orthologs, so not all of it need apply to this organism.
Class: Metabolism > Carbohydrate metabolism

[Isoleucine biosynthesis, pyruvate => 2-oxobutanoate (module M00535, partly present)]
1. Pyruvate => (R)-2-Methylmalate. Reaction R07399. No gene is listed for this step.
2. (R)-2-Methylmalate <=> 2-Methylmaleate. (R)-2-Methylmalate <=> 2-Methylmaleate + H2O (R03896, EC 4.2.1.35). Catalysed by 3-isopropylmalate/(R)-2-methylmalate dehydratase large subunit: VO64_1274, VO64_1368; 3-isopropylmalate/(R)-2-methylmalate dehydratase small subunit: VO64_1273, VO64_1367.
3. 2-Methylmaleate <=> D-erythro-3-Methylmalate. 2-Methylmaleate + H2O <=> D-erythro-3-Methylmalate (R03898, EC 4.2.1.35). Catalysed by 3-isopropylmalate/(R)-2-methylmalate dehydratase large subunit: VO64_1274, VO64_1368; 3-isopropylmalate/(R)-2-methylmalate dehydratase small subunit: VO64_1273, VO64_1367.
4. D-erythro-3-Methylmalate <=> 2-Oxobutanoate. 2-Oxobutanoate + CO2 + NADH + H+ <=> D-erythro-3-Methylmalate + NAD+ (R00994, EC 1.1.1.85). Catalysed by 3-isopropylmalate dehydrogenase: VO64_1271.

[Further reactions]
* Pyruvate => (S)-2-Acetolactate. (S)-2-Acetolactate + CO2 <=> 2 Pyruvate (R00226, EC 2.2.1.6). Catalysed by acetolactate synthase I/II/III large subunit: VO64_1679, VO64_2061, VO64_4637; acetolactate synthase I/III small subunit: VO64_2060.
* Itaconate <=> Itaconyl-CoA. ATP + Itaconate + CoA <=> ADP + Orthophosphate + Itaconyl-CoA (R02404, EC 6.2.1.5). Catalysed by succinyl-CoA synthetase alpha subunit: VO64_1463; succinyl-CoA synthetase beta subunit: VO64_1464.
* Itaconyl-CoA <=> Itaconate. Succinyl-CoA + Itaconate <=> Succinate + Itaconyl-CoA (R02407, EC 2.8.3.-). Catalysed by itaconate CoA-transferase: VO64_0586.
* (3S)-Citramalyl-CoA <=> Pyruvate. (3S)-Citramalyl-CoA <=> Acetyl-CoA + Pyruvate (R00237, EC 4.1.3.25). Catalysed by (S)-citramalyl-CoA lyase: VO64_0585.
* (3S)-Citramalyl-CoA <=> Itaconyl-CoA. (3S)-Citramalyl-CoA <=> Itaconyl-CoA + H2O (R02491, EC 4.2.1.56). Catalysed by itaconyl-CoA hydratase / mesaconyl-C4 CoA hydratase: VO64_0589.
* (S)-2-Methylmalate <=> (3S)-Citramalyl-CoA. Succinyl-CoA + (S)-2-Methylmalate <=> Succinate + (3S)-Citramalyl-CoA (R03154, EC 2.8.3.22). Catalysed by itaconate CoA-transferase: VO64_0586.
